Path2Models BMID000000141455: Glyoxylate and dicarboxylate metabolism
Organism: Apis mellifera
17 reactions and 20 genes.
The model assigns no subsystems; reactions are grouped by the KEGG pathway of their KEGG reaction, so a group may be only a fragment of its pathway. Arrows are two-way because the pipeline did not curate directions.

1. isocitrate hydro-lyase (cis-aconitate-forming), EC 4.2.1.3
   H2O + cis-aconitate(3-) <-> isocitrate(3-)  (intracellular)
   Genes: LOC408446 or LOC409485

2. citrate hydro-lyase (cis-aconitate-forming), EC 4.2.1.3, 4.2.1.4
   H2O + cis-aconitate(3-) <-> citrate  (intracellular)
   Genes: LOC408446 or LOC409485

3. acetyl-CoA:oxaloacetate C-acetyltransferase (thioester-hydrolysing), EC 2.3.3.1, 2.3.3.3, 4.1.3.7
   H2O + acetyl-CoA(4-) + oxaloacetate <-> H(+) + CoA + citrate  (intracellular)
   Genes: kdn or ATPCL

4. (S)-malate:NAD+ oxidoreductase, EC 1.1.1.299, 1.1.1.37, 1.1.1.38
   H(+) + NADH(2-) + oxaloacetate <-> NAD(+) + (S)-malate  (intracellular)
   Genes: Mdh2 or Mdh1 or 552575 or LOC726838

5. D-Glycerate:NAD+ 2-oxidoreductase, EC 1.1.1.26, 1.1.1.29, 1.1.1.79, 1.1.1.81
   H(+) + NADH(2-) + 3-hydroxypyruvate <-> D-glycerate + NAD(+)  (intracellular)
   Genes: 727428

6. ATP:(R)-glycerate 3-phosphotransferase, EC 2.7.1.31
   H(+) + 3-phospho-D-glycerate + ADP <-> D-glycerate + ATP  (intracellular)
   Genes: LOC411541

7. D-Glycerate:NADP+ 2-oxidoreductase, EC 1.1.1.79, 1.1.1.81, 1.1.1.92
   H(+) + 3-hydroxypyruvate + NADPH <-> D-glycerate + NADP(+)  (intracellular)
   Genes: 727428

8. glycolate:NADP+ oxidoreductase, EC 1.1.1.26, 1.1.1.79
   H(+) + NADPH + glyoxylate <-> glycolate + NADP(+)  (intracellular)
   Genes: 727428 or Hao

9. Glycolate:oxygen 2-oxidoreductase, EC 1.1.3.-, 1.1.3.15
   hydrogen peroxide + glyoxylate <-> glycolate + dioxygen  (intracellular)
   Genes: Hao or 727428

10. Glycolate:NAD+ oxidoreductase, EC 1.1.1.26, 1.1.1.29, 1.1.1.79
   H(+) + NADH(2-) + glyoxylate <-> glycolate + NAD(+)  (intracellular)
   Genes: Hao or 727428

11. hydrogen-peroxide:hydrogen-peroxide oxidoreductase, EC 1.11.1.21, 1.11.1.6
   2 H2O + dioxygen <-> 2 hydrogen peroxide  (intracellular)
   Genes: Cat or 727526

12. Acetyl-CoA:acetyl-CoA C-acetyltransferase, EC 2.3.1.16, 2.3.1.9
   CoA + acetoacetyl-CoA(4-) <-> 2 acetyl-CoA(4-)  (intracellular)
   Genes: Acat1

13. L-Glutamate:ammonia ligase (ADP-forming), EC 6.3.1.2
   H(+) + L-glutamine zwitterion + ADP + phosphate <-> NH4(+) + ATP + L-glutamate  (intracellular)
   Genes: Gs2 or GLS

14. Glycine:2-oxoglutarate aminotransferase, EC 2.6.1.4, 2.6.1.44
   2-oxoglutarate + glycine <-> glyoxylate + L-glutamate  (intracellular)
   Genes: Agxt

15. L-Serine:glyoxylate aminotransferase, EC 2.6.1.45
   L-serine + glyoxylate <-> glycine + 3-hydroxypyruvate  (intracellular)
   Genes: Agxt

16. 5,10-Methylenetetrahydrofolate:glycine hydroxymethyltransferase, EC 2.1.2.1
   (6R)-5,10-methylenetetrahydrofolate + H2O + glycine <-> L-serine + (6S)-5,6,7,8-tetrahydrofolate  (intracellular)
   Genes: Shmt or LOC410550

17. N-Formyl-L-kynurenine amidohydrolase, EC 3.5.1.9
   H(+) + L-kynurenine zwitterion + formate <-> N-formyl-L-kynurenine zwitterion + H2O  (intracellular)
   Genes: LOC726754